One subsystem of 16bestgem Heterosigma akashiwo, a genome-scale metabolic model of Heterosigma akashiwo: 4 reactions and 10 genes.

- H+ + pyruvate + 2-oxobutanoate -> (S)-2-aceto-2-hydroxybutanoate + CO2 in the cytosol. 2-aceto-2-hydroxy-butyrate synthase, encoded by (H_akashiwo_Contig1780_3_1) or (H_akashiwo_Contig144_31_1).
- H+ + (S)-2-aceto-2-hydroxybutanoate + NADPH -> (R)-2,3-dihydroxy-3-methylpentanoate + NADP+ in the cytosol. ketol-acid reductoisomerase (2-Acetolactate), encoded by (H_akashiwo_Contig48_10_1 and H_akashiwo_Contig253_19_1) or (H_akashiwo_Contig81_7_1).
- (R)-2,3-dihydroxy-3-methylpentanoate -> (3S)-3-methyl-2-oxopentanoate + H2O in the cytosol. 2,3-Dihydroxy-3-methylvalerate dehydratase, encoded by H_akashiwo_Contig250_23_2.
- L-isoleucine + 2-oxoglutarate <-> L-glutamate + (3S)-3-methyl-2-oxopentanoate in the cytosol. L-Isoleucine:2-oxoglutarate aminotransferase, encoded by (H_akashiwo_Contig63_20_1 and H_akashiwo_Contig63_21_1) or (H_akashiwo_Contig63_20_1 and H_akashiwo_Contig58_8_1 and H_akashiwo_Contig63_21_1) or (H_akashiwo_Contig9_69_1).

Genes: H_akashiwo_Contig48_10_1, H_akashiwo_Contig253_19_1, H_akashiwo_Contig81_7_1, H_akashiwo_Contig1780_3_1, H_akashiwo_Contig144_31_1, H_akashiwo_Contig63_20_1, H_akashiwo_Contig63_21_1, H_akashiwo_Contig58_8_1, H_akashiwo_Contig9_69_1, H_akashiwo_Contig250_23_2

Subsystem: L-isoleucine biosynthesis III